A KEGG organism pathway
Organism: Corynebacterium aurimucosum (Prokaryotes > Bacteria > Actinomycetota > Corynebacterium)
Genes are placed on KEGG's reference pathway by orthology. The organism may not use every step.

Interactions and regulation (reference wiring, genes placed by orthology):
- cauri_0275 [luxS] is linked to R-THMF (relation type not given).

Genes:
- cauri_0275: putative S-ribosylhomocysteinase [K07173; EC 4.4.1.21]
- trpE (cauri_2507): anthranilate synthase component I [K01657; EC 4.1.3.27]
- trpG (cauri_2508): anthranilate synthase component II [K01658; EC 4.1.3.27]
- aroG (cauri_1687): phospho-2-dehydro-3-deoxyheptonate aldolase [K01626; EC 2.5.1.54]
- fadD2 (cauri_0282): acyl-CoA synthetase [K01897; EC 6.2.1.3]
- fadD3 (cauri_0283): acyl-CoA synthetase [K01897; EC 6.2.1.3]
- fadD5 (cauri_1816): acyl-CoA synthetase [K01897; EC 6.2.1.3]
- glxR (cauri_0205): transcriptional regulator, Crp family [K10914]
- ribD1 (cauri_1191): riboflavin biosynthesis protein ribD [K11752; EC 3.5.4.26, 1.1.1.193]
- dppA (cauri_0215): iron ABC transport system, solute-binding protein [K15580]
- cauri_1081: putative Periplasmic oligopeptide-binding protein [K15580]
- cauri_1758: putative Periplasmic oligopeptide-binding protein [K15580]
- dppB (cauri_0214): iron ABC transport system, permease protein [K15581]
- dppC (cauri_0213): iron ABC transport system, permease protein [K15582]
- dppD (cauri_0212): iron ABC transport system, ATP-binding protein [K10823, K15583]
- dciAE (cauri_1413): conserved ABC-type dipeptide transport system [K02035]
- cauri_1826: nickel ABC transport system, solute-binding protein [K02035]
- cauri_2043: ABC transport system, solute-binding protein [K02035]
- oppB2 (cauri_1827): nickel ABC transport system, permease protein [K02033]
- cauri_2042: ABC transport system, permease protein [K02033]
- cauri_1828: nickel ABC transport system, permease protein [K02034]
- cauri_2041: ABC transport system, permease protein [K02034]
- cauri_1829: nickel ABC transport system, ATP-binding protein [K02031]
- cauri_2040: ABC transport system, ATP-binding protein [K02031]
- cauri_2421: putative preprotein translocase subunit [K03217]
- yidC (cauri_2537): preprotein translocase YidC subunit [K03217]
- secE (cauri_0352): preprotein translocase secE subunit [K03073]
- secG (cauri_1203): protein-export membrane protein SecG [K03075]
- secY (cauri_0437): preprotein translocase SecY subunit [K03076]
- cauri_1416: putative membrane protein [K03210]
- secA1 (cauri_0679): preprotein translocase SecA subunit [K03070; EC 7.4.2.8]
- secA2 (cauri_1306): preprotein translocase SecA2 subunit [K03070; EC 7.4.2.8]
- ftsY (cauri_1598): signal recognition particle receptor [K03110]
- srp (cauri_1589): signal recognition particle protein [K03106; EC 3.6.5.4]

This pathway is Quorum sensing - Corynebacterium aurimucosum.
KEGG pathway car02024
Class: Cellular Processes > Cellular community - prokaryotes

Quorum sensing (QS) is a regulatory system that allows bacteria to share information about cell density and adjust gene expression accordingly. All QS bacteria produce and release chemical signal molecules called autoinducers (AIs) that increase in concentration as a function of cell density. The most commonly studied AIs belong to one of the following three categories: acylated homoserine lactones, also referred to as AI-1, used by Gram-negative bacteria; peptide signals, used by Gram-positive bacteria; and AI-2, used by both Gram-negative and Gram-positive bacteria. QS can be divided into at least 4 steps: production of AIs by the bacterial cell; release of AIs, either actively or passively, into the surrounding environment; recognition of AIs by specific receptors; and leading to changes in gene regulation once they exceed a threshold concentration. The processes controlled by QS include virulence, competence, conjugation, antibiotic production, motility, sporulation, and biofilm formation.
